# Cell cycle organisation > DNA replication > endoreduplication > somatic DNA topoisomerase VI complex > subunit TOP6B

Organism: Triticum dicoccoides
Source: MapMan bin assignment (PLAZA 5.0)

Genes assigned to this bin (2):
- LOC119301196 (DNA topoisomerase 6 subunit B)
- LOC119308734 (DNA topoisomerase 6 subunit B-like)

Identifier: 13.2.6.1.2
Parent bin: Cell cycle organisation > DNA replication > endoreduplication > somatic DNA topoisomerase VI complex
